Depurination

Organism: Xenopus tropicalis
Source: Reactome R-XTR-73927; GO: depurination (GO:0045007)

Inferred computationally, by protein orthology, from the curated human pathway; names of forms and residue numbers follow that pathway's proteins.

Parent pathway: Base-Excision Repair, AP Site Formation
Sub-pathways:
- Recognition and association of DNA glycosylase with site containing an affected purine (followed by: Cleavage of the damaged purine)
- Cleavage of the damaged purine

PMID: 9724657, 8900285

Members (sub-pathways included) (24): LOC100485548, LOC100486672, LOC100486870, LOC100487067, LOC100487632, LOC100498553, LOC116407737, LOC116411633, LOC116411635, acd, h2ac13, h2ac17, h2ax.2, h2bc11, h2bc21, h4c3, mpg, mutyh, neil3, ogg1, pot1, terf1, terf2ip, tinf2